CDP-diacylglycerol biosynthesis II

Organism: Yersinia pestis CO92
Source: YPES214092Cyc 21.5 (computationally predicted pathway/genome database)

Identifier: PWY0-1319
Pathway class: CDP-diacylglycerol Biosynthesis
Part of: phospholipid biosynthesis I; phosphatidylglycerol biosynthesis I (plastidic)
Linked pathways: a CDP-diacylglycerol -> cardiolipin biosynthesis I -> phosphatidylethanolamine biosynthesis I; dihydroxyacetone phosphate -> glycolysis I (from glucose-6P)
Evidence: computational

Reaction steps:
1. dihydroxyacetone phosphate + NAD(P)H + H+ => sn-glycerol 3-phosphate + NAD(P)+ (EC 1.1.1.94; GLYC3PDEHYDROGBIOSYN-RXN)
   enzyme: NAD(P)H-dependent glycerol-3-phosphate dehydrogenase, encoded by gpsA (YPO0068)
2. an acyl-[acyl-carrier protein] + sn-glycerol 3-phosphate => a 1-acyl-sn-glycerol 3-phosphate + a holo-[acyl-carrier protein] (EC 2.3.1.15; RXN-10462)
   enzyme: glycerol-3-phosphate acyltransferase PlsX, encoded by plsX (YPO1596)
   enzyme: glycerol-3-phosphate acyltransferase PlsY, encoded by YPO0647
   enzyme: glycerol-3-phosphate acyltransferase, encoded by plsB (YPO0312)
3. a 1-acyl-sn-glycerol 3-phosphate + an acyl-[acyl-carrier protein] => a 1,2-diacyl-sn-glycerol 3-phosphate + a holo-[acyl-carrier protein] (EC 2.3.1.51; 1-ACYLGLYCEROL-3-P-ACYLTRANSFER-RXN)
   enzyme: acyltransferase, encoded by parF (YPO0672)
4. CTP + a 1,2-diacyl-sn-glycerol 3-phosphate + H+ => a CDP-diacylglycerol + diphosphate (EC 2.7.7.41; CDPDIGLYSYN-RXN)
   enzyme: CDP-diglyceride synthase, encoded by cdsA (YPO1050)
   enzyme: phosphatidate cytidylyltransferase, encoded by ynbB (YPO2816)

Genes (7): gpsA, plsX, plsY, plsB, YPO_RS04335, cdsA, YPO_RS15050
